DTDP-L-rhamnose biosynthesis in Algibacter pectinivorans

Class: Carbohydrate biosynthesis. Proteins placed by automatic annotation (unreviewed entries).

Member: dTDP-4-dehydrorhamnose 3,5-epimerase (EC 5.1.3.13). Genes: SAMN04487987_102244 (A0A1I1NQQ9)
  dTDP-4-dehydro-6-deoxy-alpha-D-glucose = dTDP-4-dehydro-beta-L-rhamnose [RHEA:16969]
Member: dTDP-4-dehydrorhamnose reductase (EC 1.1.1.133). Genes: SAMN04487987_102243 (A0A1I1NEX8), SAMN04487987_11292 (A0A1I1S1I3)
  dTDP-beta-L-rhamnose + NADP(+) = dTDP-4-dehydro-beta-L-rhamnose + NADPH + H(+) [RHEA:21796]
